Pyrimidine metabolism - Natronomonas moolapensis
KEGG pathway nmo00240
Organism: Natronomonas moolapensis (Prokaryotes > Archaea > Methanobacteriota > Natronomonas)
The steps and any description are KEGG's general ones. This genome's genes are matched to them by orthology.
Class: Metabolism > Nucleotide metabolism

De novo pyrimidine biosynthesis, glutamine (+ PRPP) => UMP (module M00051, complete in this genome):
(1) L-Glutamine => Carbamoyl phosphate. 2 ATP + L-Glutamine + HCO3- + H2O <=> 2 ADP + Orthophosphate + L-Glutamate + Carbamoyl phosphate (R00575, EC 6.3.5.5). Catalysed by carbamoyl-phosphate synthase large subunit: carB (Nmlp_3272); carbamoyl-phosphate synthase small subunit: carA (Nmlp_2164).
(2) Carbamoyl phosphate => N-Carbamoyl-L-aspartate. Carbamoyl phosphate + L-Aspartate <=> Orthophosphate + N-Carbamoyl-L-aspartate (R01397, EC 2.1.3.2). Catalysed by aspartate carbamoyltransferase catalytic subunit: pyrB (Nmlp_3007); aspartate carbamoyltransferase regulatory subunit: pyrI (Nmlp_3008).
(3) N-Carbamoyl-L-aspartate <=> (S)-Dihydroorotate. (S)-Dihydroorotate + H2O <=> N-Carbamoyl-L-aspartate (R01993, EC 3.5.2.3). Catalysed by dihydroorotase: pyrC (Nmlp_2110).
(4) (S)-Dihydroorotate <=> Orotate. (S)-Dihydroorotate + Quinone <=> Orotate + Hydroquinone (R01868, EC 1.3.5.2). Catalysed by dihydroorotate dehydrogenase: pyrD (Nmlp_1026).
(5) Orotate + 5-Phospho-alpha-D-ribose 1-diphosphate <=> Orotidine 5'-phosphate. Orotidine 5'-phosphate + Diphosphate <=> Orotate + 5-Phospho-alpha-D-ribose 1-diphosphate (R01870, EC 2.4.2.10). Catalysed by orotate phosphoribosyltransferase: pyrE1 (Nmlp_1548).
(6) Orotidine 5'-phosphate => UMP. Orotidine 5'-phosphate <=> UMP + CO2 (R00965, EC 4.1.1.23). Catalysed by orotidine-5'-phosphate decarboxylase: pyrF (Nmlp_3155).

Pyrimidine ribonucleotide biosynthesis, UMP => UDP/UTP,CDP/CTP (module M00052, complete in this genome):
(1) UMP <=> UDP. ATP + UMP <=> ADP + UDP (R00158, EC 2.7.4.22). Catalysed by uridylate kinase: pyrH (Nmlp_1166).
(2) UDP <=> UTP. ATP + UDP <=> ADP + UTP (R00156, EC 2.7.4.6). Catalysed by nucleoside-diphosphate kinase: ndk (Nmlp_2725).
(3) UTP => CTP. ATP + UTP + Ammonia <=> ADP + Orthophosphate + CTP (R00571, EC 6.3.4.2). Catalysed by CTP synthase: pyrG (Nmlp_3483). Alternatively: ATP + UTP + L-Glutamine + H2O <=> ADP + Orthophosphate + CTP + L-Glutamate (R00573, EC 6.3.4.2). Catalysed by CTP synthase: pyrG.
(4) CTP <=> CDP. ATP + CDP <=> ADP + CTP (R00570, EC 2.7.4.6). Catalysed by nucleoside-diphosphate kinase: ndk.

Pyrimidine deoxyribonucleotide biosynthesis, UDP => dTTP (module M00938, partly present):
(1) UDP => dUDP. dUDP + Thioredoxin disulfide + H2O <=> Thioredoxin + UDP (R02018, EC 1.17.4.1). Catalysed by ribonucleoside-diphosphate reductase alpha chain: nrdJ1 (Nmlp_2028).
(2) dUDP <=> dUTP. ATP + dUDP <=> ADP + dUTP (R02331, EC 2.7.4.6). Catalysed by nucleoside-diphosphate kinase: ndk.
(3) dUTP => dUMP. dUTP + H2O <=> dUMP + Diphosphate (R02100, EC 3.6.1.23). Catalysed by dUTP diphosphatase: dut (Nmlp_1542).
(4) dUMP => dTMP. dUMP + 5,10-Methylenetetrahydrofolate <=> Dihydrofolate + dTMP (R02101, EC 2.1.1.45). Catalysed by thymidylate synthase: hts (Nmlp_2594).
(5) dTMP => dTDP. ATP + dTMP <=> ADP + dTDP (R02094, EC 2.7.4.9). Catalysed by dTMP kinase: tmk (Nmlp_2155).
(6) dTDP <=> dTTP. ATP + dTDP <=> ADP + dTTP (R02093, EC 2.7.4.6). Catalysed by nucleoside-diphosphate kinase: ndk.

Pyrimidine degradation, uracil => beta-alanine, thymine => 3-aminoisobutanoate (module M00046, partly present):
(1) Uracil <=> 5,6-Dihydrouracil. Reaction R00978 or R00977. No gene is listed for this step.
(2) 5,6-Dihydrouracil <=> 3-Ureidopropionate. 5,6-Dihydrouracil + H2O <=> 3-Ureidopropionate (R02269, EC 3.5.2.2). Catalysed by dihydropyrimidinase: pucH (Nmlp_3626).
(3) 3-Ureidopropionate => beta-Alanine. 3-Ureidopropionate + H2O <=> beta-Alanine + CO2 + Ammonia (R00905, EC 3.5.1.6). Catalysed by beta-ureidopropionase / N-carbamoyl-L-amino-acid hydrolase: Nmlp_3636.
(4) New starting compound: Thymine <=> (R)-5,6-Dihydrothymine. Reaction R01415 or R11026. No gene is listed for this step.
(5) (R)-5,6-Dihydrothymine <=> (R)-3-Ureidoisobutyrate. (R)-5,6-Dihydrothymine + H2O <=> (R)-3-Ureidoisobutyrate (R03055, EC 3.5.2.2). Catalysed by dihydropyrimidinase: pucH.
(6) (R)-3-Ureidoisobutyrate => (R)-3-Amino-2-methylpropanoate. (R)-3-Ureidoisobutyrate + H2O <=> (R)-3-Amino-2-methylpropanoate + CO2 + Ammonia (R04666, EC 3.5.1.6). Catalysed by beta-ureidopropionase / N-carbamoyl-L-amino-acid hydrolase: Nmlp_3636.

Deoxyribonucleotide biosynthesis, ADP/GDP/CDP/UDP => dATP/dGTP/dCTP/dUTP (module M00053, partly present):
(1) ADP => dADP. dADP + Thioredoxin disulfide + H2O <=> Thioredoxin + ADP (R02017, EC 1.17.4.1). Catalysed by ribonucleoside-diphosphate reductase alpha chain: nrdJ1.
(2) dADP => dATP. ATP + dADP <=> ADP + dATP (R01137, EC 2.7.4.6). Catalysed by nucleoside-diphosphate kinase: ndk.
(3) New starting compound: GDP => dGDP. dGDP + Thioredoxin disulfide + H2O <=> GDP + Thioredoxin (R02019, EC 1.17.4.1). Catalysed by ribonucleoside-diphosphate reductase alpha chain: nrdJ1.
(4) dGDP => dGTP. ATP + dGDP <=> ADP + dGTP (R01857, EC 2.7.4.6). Catalysed by nucleoside-diphosphate kinase: ndk.
(5) New starting compound: CDP => dCDP. dCDP + Thioredoxin disulfide + H2O <=> Thioredoxin + CDP (R02024, EC 1.17.4.1). Catalysed by ribonucleoside-diphosphate reductase alpha chain: nrdJ1.
(6) dCDP <=> dCTP. ATP + dCDP <=> ADP + dCTP (R02326, EC 2.7.4.6). Catalysed by nucleoside-diphosphate kinase: ndk.
(7) New starting compound: UDP => dUDP. Reaction R02018 (nrdJ1), as in step 1 of module M00938.
(8) dUDP <=> dUTP. Reaction R02331 (ndk), as in step 2 of module M00938.

Further reactions:
- Uracil => UMP. UMP + Diphosphate <=> Uracil + 5-Phospho-alpha-D-ribose 1-diphosphate (R00966, EC 2.4.2.9). Catalysed by uracil phosphoribosyltransferase: upp (Nmlp_2135).
- UMP => Uridine. UMP + H2O <=> Uridine + Orthophosphate (R00963, EC 3.1.3.5). Catalysed by 5'/3'-nucleotidase: surE (Nmlp_2484); 5'-nucleotidase / UDP-sugar diphosphatase: ushA (Nmlp_2001).
- Uridine <=> Uracil. Uridine + Orthophosphate <=> Uracil + alpha-D-Ribose 1-phosphate (R01876, EC 2.4.2.3). Catalysed by uridine phosphorylase: udp1 (Nmlp_2474).
- dUMP => dUDP. ATP + dUMP <=> ADP + dUDP (R02098, EC 2.7.4.9). Catalysed by dTMP kinase: tmk.
- dUMP => Deoxyuridine. dUMP + H2O <=> Deoxyuridine + Orthophosphate (R02102, EC 3.1.3.5). Catalysed by 5'/3'-nucleotidase: surE; 5'-nucleotidase / UDP-sugar diphosphatase: ushA.
- Deoxyuridine <=> Uracil. Deoxyuridine + Orthophosphate <=> Uracil + 2-Deoxy-D-ribose 1-phosphate (R02484, EC 2.4.2.3). Catalysed by uridine phosphorylase: udp1.
- dTMP => Thymidine. dTMP + H2O <=> Thymidine + Orthophosphate (R01569, EC 3.1.3.5). Catalysed by 5'/3'-nucleotidase: surE; 5'-nucleotidase / UDP-sugar diphosphatase: ushA.
- CMP => Cytidine. CMP + H2O <=> Cytidine + Orthophosphate (R00511, EC 3.1.3.5). Catalysed by 5'/3'-nucleotidase: surE; 5'-nucleotidase / UDP-sugar diphosphatase: ushA.
- CMP <=> CDP. ATP + CMP <=> ADP + CDP (R00512, EC 2.7.4.25). Catalysed by CMP/dCMP kinase: cmk1 (Nmlp_3035), cmk2 (Nmlp_3392).
- dCMP => Deoxycytidine. dCMP + H2O <=> Deoxycytidine + Orthophosphate (R01664, EC 3.1.3.5). Catalysed by 5'/3'-nucleotidase: surE; 5'-nucleotidase / UDP-sugar diphosphatase: ushA.
- dCMP <=> dCDP. ATP + dCMP <=> ADP + dCDP (R01665, EC 2.7.4.25). Catalysed by CMP/dCMP kinase: cmk1, cmk2.
- 2'-Deoxy-5-hydroxymethylcytidine-5'-diphosphate => 2'-Deoxy-5-hydroxymethylcytidine-5'-triphosphate. 2'-Deoxy-5-hydroxymethylcytidine-5'-diphosphate + ATP <=> 2'-Deoxy-5-hydroxymethylcytidine-5'-triphosphate + ADP (R00139, EC 2.7.4.6). Catalysed by nucleoside-diphosphate kinase: ndk.
- Deoxycytidine => Deoxyuridine. Deoxycytidine + H2O <=> Deoxyuridine + Ammonia (R02485, EC 3.5.4.5). Catalysed by cytidine deaminase: cdd (Nmlp_2473).
- dCTP => dUTP. dCTP + H2O <=> dUTP + Ammonia (R02325, EC 3.5.4.13). Catalysed by dCTP deaminase: dcd (Nmlp_3879).
- Cytidine => Uridine. Cytidine + H2O <=> Uridine + Ammonia (R01878, EC 3.5.4.5). Catalysed by cytidine deaminase: cdd.
- 3'-UMP => Uridine. 3'-UMP + H2O <=> Uridine + Orthophosphate (R01877, EC 3.1.3.6). Catalysed by 5'/3'-nucleotidase: surE.
- 3'-CMP => Cytidine. 3'-CMP + H2O <=> Cytidine + Orthophosphate (R02370, EC 3.1.3.6). Catalysed by 5'/3'-nucleotidase: surE.

Modules complete in this genome:
- De novo pyrimidine biosynthesis, glutamine (+ PRPP) => UMP (M00051)
- Pyrimidine ribonucleotide biosynthesis, UMP => UDP/UTP,CDP/CTP (M00052)
